Organism: Triticum dicoccoides
Source: MapMan bin assignment (PLAZA 5.0)

Genes assigned to this bin (2):
- TRIDC7BG043280
- TRIDC7AG050620

MapMan bin: Chromatin organisation > post-translational histone modification > histone deacetylation > HD1 histone deacetylase family > class-III histone deacetylase
Identifier: 12.3.2.1.3
Parent bin: Chromatin organisation > post-translational histone modification > histone deacetylation > HD1 histone deacetylase family
